Organism: Gymnopus androsaceus JB14. Proteins placed by automatic annotation (unreviewed entries).

Sub-pathway: AMP from adenine
Step 1 of 1: adenine phosphoribosyltransferase (EC 2.4.2.7). Genes: BT96DRAFT_961830 (A0A6A4IKD8)
  AMP + diphosphate = 5-phospho-alpha-D-ribose 1-diphosphate + adenine [RHEA:16609]

Sub-pathway: AMP from adenosine
Step 1 of 1: adenosine kinase (EC 2.7.1.20). Genes: BT96DRAFT_1027158 (A0A6A4GDD7), BT96DRAFT_860129 (A0A6A4HIB7), BT96DRAFT_995766 (A0A6A4HIQ3)
  adenosine + ATP = AMP + ADP + H(+) [RHEA:20824]

Pathway: AMP biosynthesis via salvage pathway (purine metabolism) in Gymnopus androsaceus JB14.
